Methylglyoxal degradation in Aliivibrio wodanis

Class: Secondary metabolite metabolism. Proteins placed by automatic annotation (unreviewed entries).

Sub-pathway: (R)-lactate from methylglyoxal
Step 1 of 2: lactoylglutathione lyase (EC 4.4.1.5). Genes: gloA (AWOD_I_0911, A0A090KHD8)
  (R)-S-lactoylglutathione = methylglyoxal + glutathione [RHEA:19069]
Step 2 of 2: hydroxyacylglutathione hydrolase (EC 3.1.2.6). Genes: gloB (AWOD_I_2056, A0A090IMK4)
  an S-(2-hydroxyacyl)glutathione + H2O = a 2-hydroxy carboxylate + glutathione + H(+) [RHEA:21864]
